A KEGG organism pathway
Organism: Shewanella frigidimarina (Prokaryotes > Bacteria > other Gammaproteobacteria > Shewanella)
Projected from a reference pathway through KEGG orthologs, so not all of it need apply to this organism.

Reaction sequence 1:
1) Acetyl-[acyl-carrier protein] + Malonyl-[acyl-carrier protein] => Acetoacetyl-[acp]. Acetyl-[acyl-carrier protein] + Malonyl-[acyl-carrier protein] <=> Acetoacetyl-[acp] + CO2 + Acyl-carrier protein (R04355, EC 2.3.1.179, 2.3.1.41). Catalysed by 3-oxoacyl-[acyl-carrier-protein] synthase I: Sfri_1391, Sfri_0340; 3-oxoacyl-[acyl-carrier-protein] synthase II: Sfri_1501, Sfri_0337.
2) Acetoacetyl-[acp] <=> (3R)-3-Hydroxybutanoyl-[acyl-carrier protein]. (3R)-3-Hydroxybutanoyl-[acyl-carrier protein] + NADP+ <=> Acetoacetyl-[acp] + NADPH + H+ (R04533, EC 1.1.1.100). Catalysed by 3-oxoacyl-[acyl-carrier protein] reductase: Sfri_1344, Sfri_0338, Sfri_1499.
3) (3R)-3-Hydroxybutanoyl-[acyl-carrier protein] <=> But-2-enoyl-[acyl-carrier protein]. (3R)-3-Hydroxybutanoyl-[acyl-carrier protein] <=> But-2-enoyl-[acyl-carrier protein] + H2O (R04428, EC 4.2.1.59). Catalysed by 3-hydroxyacyl-[acyl-carrier protein] dehydratase / trans-2-decenoyl-[acyl-carrier protein] isomerase: Sfri_2656; 3-hydroxyacyl-[acyl-carrier-protein] dehydratase: Sfri_1281.
4) But-2-enoyl-[acyl-carrier protein] <=> Butyryl-[acp]. Butyryl-[acp] + NAD+ <=> But-2-enoyl-[acyl-carrier protein] + NADH + H+ (R04429, EC 1.3.1.9). Catalysed by enoyl-[acyl-carrier protein] reductase / trans-2-enoyl-CoA reductase (NAD+): Sfri_2585.
5) Butyryl-[acp] + Malonyl-[acyl-carrier protein] => 3-Oxohexanoyl-[acp]. Butyryl-[acp] + Malonyl-[acyl-carrier protein] <=> 3-Oxohexanoyl-[acp] + CO2 + Acyl-carrier protein (R04952, EC 2.3.1.179, 2.3.1.41). Catalysed by 3-oxoacyl-[acyl-carrier-protein] synthase I: Sfri_1391, Sfri_0340; 3-oxoacyl-[acyl-carrier-protein] synthase II: Sfri_1501, Sfri_0337.
6) 3-Oxohexanoyl-[acp] <=> (3R)-3-Hydroxyhexanoyl-[acyl-carrier protein]. (3R)-3-Hydroxyhexanoyl-[acyl-carrier protein] + NADP+ <=> 3-Oxohexanoyl-[acp] + NADPH + H+ (R04953, EC 1.1.1.100). Catalysed by 3-oxoacyl-[acyl-carrier protein] reductase: Sfri_1344, Sfri_0338, Sfri_1499.
7) (3R)-3-Hydroxyhexanoyl-[acyl-carrier protein] <=> trans-Hex-2-enoyl-[acp]. (3R)-3-Hydroxyhexanoyl-[acyl-carrier protein] <=> trans-Hex-2-enoyl-[acp] + H2O (R04954, EC 4.2.1.59). Catalysed by 3-hydroxyacyl-[acyl-carrier protein] dehydratase / trans-2-decenoyl-[acyl-carrier protein] isomerase: Sfri_2656; 3-hydroxyacyl-[acyl-carrier-protein] dehydratase: Sfri_1281.
8) trans-Hex-2-enoyl-[acp] <=> Hexanoyl-[acp]. Hexanoyl-[acp] + NAD+ <=> trans-Hex-2-enoyl-[acp] + NADH + H+ (R04955, EC 1.3.1.9). Catalysed by enoyl-[acyl-carrier protein] reductase / trans-2-enoyl-CoA reductase (NAD+): Sfri_2585.
9) Hexanoyl-[acp] + Malonyl-[acyl-carrier protein] => 3-Oxooctanoyl-[acp]. Hexanoyl-[acp] + Malonyl-[acyl-carrier protein] <=> 3-Oxooctanoyl-[acp] + CO2 + Acyl-carrier protein (R04957, EC 2.3.1.179, 2.3.1.41). Catalysed by 3-oxoacyl-[acyl-carrier-protein] synthase I: Sfri_1391, Sfri_0340; 3-oxoacyl-[acyl-carrier-protein] synthase II: Sfri_1501, Sfri_0337.
10) 3-Oxooctanoyl-[acp] <=> (3R)-3-Hydroxyoctanoyl-[acyl-carrier protein]. (3R)-3-Hydroxyoctanoyl-[acyl-carrier protein] + NADP+ <=> 3-Oxooctanoyl-[acp] + NADPH + H+ (R04536, EC 1.1.1.100). Catalysed by 3-oxoacyl-[acyl-carrier protein] reductase: Sfri_1344, Sfri_0338, Sfri_1499.
11) (3R)-3-Hydroxyoctanoyl-[acyl-carrier protein] <=> trans-Oct-2-enoyl-[acp]. (3R)-3-Hydroxyoctanoyl-[acyl-carrier protein] <=> trans-Oct-2-enoyl-[acp] + H2O (R04537, EC 4.2.1.59). Catalysed by 3-hydroxyacyl-[acyl-carrier protein] dehydratase / trans-2-decenoyl-[acyl-carrier protein] isomerase: Sfri_2656; 3-hydroxyacyl-[acyl-carrier-protein] dehydratase: Sfri_1281.
12) trans-Oct-2-enoyl-[acp] <=> Octanoyl-[acp]. Octanoyl-[acp] + NAD+ <=> trans-Oct-2-enoyl-[acp] + NADH + H+ (R04958, EC 1.3.1.9). Catalysed by enoyl-[acyl-carrier protein] reductase / trans-2-enoyl-CoA reductase (NAD+): Sfri_2585.
13) Octanoyl-[acp] + Malonyl-[acyl-carrier protein] => 3-Oxodecanoyl-[acp]. Octanoyl-[acp] + Malonyl-[acyl-carrier protein] <=> 3-Oxodecanoyl-[acp] + CO2 + Acyl-carrier protein (R04960, EC 2.3.1.179, 2.3.1.41). Catalysed by 3-oxoacyl-[acyl-carrier-protein] synthase I: Sfri_1391, Sfri_0340; 3-oxoacyl-[acyl-carrier-protein] synthase II: Sfri_1501, Sfri_0337.
14) 3-Oxodecanoyl-[acp] <=> (3R)-3-Hydroxydecanoyl-[acyl-carrier protein]. (3R)-3-Hydroxydecanoyl-[acyl-carrier protein] + NADP+ <=> 3-Oxodecanoyl-[acp] + NADPH (R04534, EC 1.1.1.100). Catalysed by 3-oxoacyl-[acyl-carrier protein] reductase: Sfri_1344, Sfri_0338, Sfri_1499.
15) (3R)-3-Hydroxydecanoyl-[acyl-carrier protein] <=> trans-Dec-2-enoyl-[acp]. (3R)-3-Hydroxydecanoyl-[acyl-carrier protein] <=> trans-Dec-2-enoyl-[acp] + H2O (R04535, EC 4.2.1.59). Catalysed by 3-hydroxyacyl-[acyl-carrier protein] dehydratase / trans-2-decenoyl-[acyl-carrier protein] isomerase: Sfri_2656; 3-hydroxyacyl-[acyl-carrier-protein] dehydratase: Sfri_1281.
16) trans-Dec-2-enoyl-[acp] <=> Decanoyl-[acp]. Decanoyl-[acp] + NAD+ <=> trans-Dec-2-enoyl-[acp] + NADH + H+ (R04961, EC 1.3.1.9). Catalysed by enoyl-[acyl-carrier protein] reductase / trans-2-enoyl-CoA reductase (NAD+): Sfri_2585.
17) Decanoyl-[acp] + Malonyl-[acyl-carrier protein] => 3-Oxododecanoyl-[acp]. Decanoyl-[acp] + Malonyl-[acyl-carrier protein] <=> 3-Oxododecanoyl-[acp] + CO2 + Acyl-carrier protein (R04963, EC 2.3.1.179, 2.3.1.41). Catalysed by 3-oxoacyl-[acyl-carrier-protein] synthase I: Sfri_1391, Sfri_0340; 3-oxoacyl-[acyl-carrier-protein] synthase II: Sfri_1501, Sfri_0337.
18) 3-Oxododecanoyl-[acp] <=> (3R)-3-Hydroxydodecanoyl-[acyl-carrier protein]. (3R)-3-Hydroxydodecanoyl-[acyl-carrier protein] + NADP+ <=> 3-Oxododecanoyl-[acp] + NADPH + H+ (R04964, EC 1.1.1.100). Catalysed by 3-oxoacyl-[acyl-carrier protein] reductase: Sfri_1344, Sfri_0338, Sfri_1499.
19) (3R)-3-Hydroxydodecanoyl-[acyl-carrier protein] <=> trans-Dodec-2-enoyl-[acp]. (3R)-3-Hydroxydodecanoyl-[acyl-carrier protein] <=> trans-Dodec-2-enoyl-[acp] + H2O (R04965, EC 4.2.1.59). Catalysed by 3-hydroxyacyl-[acyl-carrier protein] dehydratase / trans-2-decenoyl-[acyl-carrier protein] isomerase: Sfri_2656; 3-hydroxyacyl-[acyl-carrier-protein] dehydratase: Sfri_1281.
20) trans-Dodec-2-enoyl-[acp] <=> Dodecanoyl-[acyl-carrier protein]. Dodecanoyl-[acyl-carrier protein] + NAD+ <=> trans-Dodec-2-enoyl-[acp] + NADH + H+ (R04724, EC 1.3.1.9). Catalysed by enoyl-[acyl-carrier protein] reductase / trans-2-enoyl-CoA reductase (NAD+): Sfri_2585.
21) Dodecanoyl-[acyl-carrier protein] + Malonyl-[acyl-carrier protein] => 3-Oxotetradecanoyl-[acp]. Dodecanoyl-[acyl-carrier protein] + Malonyl-[acyl-carrier protein] <=> 3-Oxotetradecanoyl-[acp] + CO2 + Acyl-carrier protein (R04726, EC 2.3.1.179, 2.3.1.41). Catalysed by 3-oxoacyl-[acyl-carrier-protein] synthase I: Sfri_1391, Sfri_0340; 3-oxoacyl-[acyl-carrier-protein] synthase II: Sfri_1501, Sfri_0337.
22) 3-Oxotetradecanoyl-[acp] <=> (3R)-3-Hydroxytetradecanoyl-[acyl-carrier protein]. (3R)-3-Hydroxytetradecanoyl-[acyl-carrier protein] + NADP+ <=> 3-Oxotetradecanoyl-[acp] + NADPH + H+ (R04566, EC 1.1.1.100). Catalysed by 3-oxoacyl-[acyl-carrier protein] reductase: Sfri_1344, Sfri_0338, Sfri_1499.
23) (3R)-3-Hydroxytetradecanoyl-[acyl-carrier protein] <=> trans-Tetradec-2-enoyl-[acp]. (3R)-3-Hydroxytetradecanoyl-[acyl-carrier protein] <=> trans-Tetradec-2-enoyl-[acp] + H2O (R04568, EC 4.2.1.59). Catalysed by 3-hydroxyacyl-[acyl-carrier protein] dehydratase / trans-2-decenoyl-[acyl-carrier protein] isomerase: Sfri_2656; 3-hydroxyacyl-[acyl-carrier-protein] dehydratase: Sfri_1281.
24) trans-Tetradec-2-enoyl-[acp] <=> Tetradecanoyl-[acp]. Tetradecanoyl-[acp] + NAD+ <=> trans-Tetradec-2-enoyl-[acp] + NADH + H+ (R04966, EC 1.3.1.9). Catalysed by enoyl-[acyl-carrier protein] reductase / trans-2-enoyl-CoA reductase (NAD+): Sfri_2585.
25) Tetradecanoyl-[acp] + Malonyl-[acyl-carrier protein] => 3-Oxohexadecanoyl-[acp]. Tetradecanoyl-[acp] + Malonyl-[acyl-carrier protein] <=> 3-Oxohexadecanoyl-[acp] + CO2 + Acyl-carrier protein (R04968, EC 2.3.1.179, 2.3.1.41). Catalysed by 3-oxoacyl-[acyl-carrier-protein] synthase I: Sfri_1391, Sfri_0340; 3-oxoacyl-[acyl-carrier-protein] synthase II: Sfri_1501, Sfri_0337.
26) 3-Oxohexadecanoyl-[acp] <=> (3R)-3-Hydroxypalmitoyl-[acyl-carrier protein]. (3R)-3-Hydroxypalmitoyl-[acyl-carrier protein] + NADP+ <=> 3-Oxohexadecanoyl-[acp] + NADPH + H+ (R04543, EC 1.1.1.100). Catalysed by 3-oxoacyl-[acyl-carrier protein] reductase: Sfri_1344, Sfri_0338, Sfri_1499.
27) (3R)-3-Hydroxypalmitoyl-[acyl-carrier protein] <=> trans-Hexadec-2-enoyl-[acp]. (3R)-3-Hydroxypalmitoyl-[acyl-carrier protein] <=> trans-Hexadec-2-enoyl-[acp] + H2O (R04544, EC 4.2.1.59). Catalysed by 3-hydroxyacyl-[acyl-carrier protein] dehydratase / trans-2-decenoyl-[acyl-carrier protein] isomerase: Sfri_2656; 3-hydroxyacyl-[acyl-carrier-protein] dehydratase: Sfri_1281.
28) trans-Hexadec-2-enoyl-[acp] <=> Hexadecanoyl-[acp]. Hexadecanoyl-[acp] + NAD+ <=> trans-Hexadec-2-enoyl-[acp] + NADH + H+ (R04969, EC 1.3.1.9). Catalysed by enoyl-[acyl-carrier protein] reductase / trans-2-enoyl-CoA reductase (NAD+): Sfri_2585.

Reaction sequence 2 (genes listed for only part of it):
1) Acetyl-CoA <=> Malonyl-CoA. Reaction R00742. No gene is listed for this step.
2) Malonyl-CoA => Malonyl-[acyl-carrier protein]. Malonyl-CoA + Acyl-carrier protein <=> CoA + Malonyl-[acyl-carrier protein] (R01626, EC 2.3.1.39). Catalysed by [acyl-carrier-protein] S-malonyltransferase: Sfri_1498.
3) From the substrate of step 1: Acetyl-CoA => Acetyl-[acyl-carrier protein]. Reaction R01624. No gene is listed for this step.
4) Acetyl-[acyl-carrier protein] + Malonyl-[acyl-carrier protein] => Acetoacetyl-[acp]. Reaction R04355 (Sfri_1391, Sfri_0340, Sfri_1501, Sfri_0337), as in step 1 of reaction sequence 1.
- Alternative to steps 3-4: Acetyl-CoA + Malonyl-[acyl-carrier protein] => Acetoacetyl-[acp]. Acetyl-CoA + Malonyl-[acyl-carrier protein] <=> Acetoacetyl-[acp] + CoA + CO2 (R10707, EC 2.3.1.180). Catalysed by 3-oxoacyl-[acyl-carrier-protein] synthase III: Sfri_1497, Sfri_1550.

Further reactions:
- Hexadecanoic acid => Palmitoyl-CoA. ATP + Hexadecanoic acid + CoA <=> AMP + Palmitoyl-CoA + Diphosphate (R01280, EC 6.2.1.3). Catalysed by long-chain-fatty-acid---CoA ligase: Sfri_3973, Sfri_1733, Sfri_2062, Sfri_1606, Sfri_3097, Sfri_1832, Sfri_0361.
- Acyl-[acyl-carrier protein] + Malonyl-[acyl-carrier protein] => 3-Oxoacyl-[acyl-carrier protein]. Acyl-[acyl-carrier protein] + Malonyl-[acyl-carrier protein] <=> 3-Oxoacyl-[acyl-carrier protein] + CO2 + Acyl-carrier protein (R02768, EC 2.3.1.179, 2.3.1.41). Catalysed by 3-oxoacyl-[acyl-carrier-protein] synthase I: Sfri_1391, Sfri_0340; 3-oxoacyl-[acyl-carrier-protein] synthase II: Sfri_1501, Sfri_0337.
- 3-Oxoacyl-[acyl-carrier protein] <=> (3R)-3-Hydroxyacyl-[acyl-carrier protein]. (3R)-3-Hydroxyacyl-[acyl-carrier protein] + NADP+ <=> 3-Oxoacyl-[acyl-carrier protein] + NADPH + H+ (R02767, EC 1.1.1.100). Catalysed by 3-oxoacyl-[acyl-carrier protein] reductase: Sfri_1344, Sfri_0338, Sfri_1499.
- (3R)-3-Hydroxyacyl-[acyl-carrier protein] <=> trans-2,3-Dehydroacyl-[acyl-carrier protein]. (3R)-3-Hydroxyacyl-[acyl-carrier protein] <=> trans-2,3-Dehydroacyl-[acyl-carrier protein] + H2O (R10208, EC 4.2.1.59). Catalysed by 3-hydroxyacyl-[acyl-carrier protein] dehydratase / trans-2-decenoyl-[acyl-carrier protein] isomerase: Sfri_2656; 3-hydroxyacyl-[acyl-carrier-protein] dehydratase: Sfri_1281.
- trans-2,3-Dehydroacyl-[acyl-carrier protein] <=> Acyl-[acyl-carrier protein]. Acyl-[acyl-carrier protein] + NAD+ <=> trans-2,3-Dehydroacyl-[acyl-carrier protein] + NADH + H+ (R01403, EC 1.3.1.9). Catalysed by enoyl-[acyl-carrier protein] reductase / trans-2-enoyl-CoA reductase (NAD+): Sfri_2585.
- Hexadecanoyl-[acp] + Malonyl-[acyl-carrier protein] => 3-Oxostearoyl-[acp]. Hexadecanoyl-[acp] + Malonyl-[acyl-carrier protein] <=> 3-Oxostearoyl-[acp] + Acyl-carrier protein + CO2 (R07762, EC 2.3.1.179, 2.3.1.41). Catalysed by 3-oxoacyl-[acyl-carrier-protein] synthase I: Sfri_1391, Sfri_0340; 3-oxoacyl-[acyl-carrier-protein] synthase II: Sfri_1501, Sfri_0337.
- 3-Oxostearoyl-[acp] <=> (3R)-3-Hydroxyoctadecanoyl-[acyl-carrier protein]. 3-Oxostearoyl-[acp] + NADPH + H+ <=> (3R)-3-Hydroxyoctadecanoyl-[acyl-carrier protein] + NADP+ (R07763, EC 1.1.1.100). Catalysed by 3-oxoacyl-[acyl-carrier protein] reductase: Sfri_1344, Sfri_0338, Sfri_1499.
- (3R)-3-Hydroxyoctadecanoyl-[acyl-carrier protein] <=> (2E)-Octadecenoyl-[acp]. (3R)-3-Hydroxyoctadecanoyl-[acyl-carrier protein] <=> (2E)-Octadecenoyl-[acp] + H2O (R07764, EC 2.3.1.-, 4.2.1.-). Catalysed by 3-hydroxyacyl-[acyl-carrier-protein] dehydratase: Sfri_1281.
- trans-Dec-2-enoyl-[acp] <=> cis-Dec-3-enoyl-[acp] (R07639, EC 5.3.3.14). Catalysed by 3-hydroxyacyl-[acyl-carrier protein] dehydratase / trans-2-decenoyl-[acyl-carrier protein] isomerase: Sfri_2656.
- Long-chain fatty acid => Long-chain acyl-CoA. ATP + Long-chain fatty acid + CoA <=> AMP + Diphosphate + Long-chain acyl-CoA (R00390, EC 6.2.1.3). Catalysed by long-chain-fatty-acid---CoA ligase: Sfri_3973, Sfri_1733, Sfri_2062, Sfri_1606, Sfri_3097, Sfri_1832, Sfri_0361.

Other genes on the map:
- Sfri_0351: phosphopantetheine-binding [K02078]
- Sfri_1500: acyl carrier protein [K02078]
- Sfri_0352: hypothetical protein [K02078]

Name of this pathway: Fatty acid biosynthesis - Shewanella frigidimarina
KEGG pathway sfr00061
Class: Metabolism > Lipid metabolism

Modules complete in this genome:
- beta-Oxidation, acyl-CoA synthesis (M00086)
- Fatty acid biosynthesis, elongation (M00083)
